UDP-alpha-D-glucuronate biosynthesis in Oceanospirillum multiglobuliferum

Class: Nucleotide-sugar biosynthesis. Proteins placed by automatic annotation (unreviewed entries).

Sub-pathway: UDP-alpha-D-glucuronate from UDP-alpha-D-glucose
Step 1 of 1: UDP-glucose 6-dehydrogenase (EC 1.1.1.22). Genes: BTE48_10605 (A0A1T4NZ55), BTE48_14640 (A0A1T4S999)
  UDP-alpha-D-glucose + 2 NAD(+) + H2O = UDP-alpha-D-glucuronate + 2 NADH + 3 H(+) [RHEA:23596]
